MapMan bin: Secondary metabolism > phenolics > p-coumaroyl-CoA biosynthesis > phenylalanine ammonia lyase activity > substrate adaptor of regulatory SCF ubiquitin ligase (KFB-PAL)
Species: Oropetium thomaeum
Database: MapMan bin assignment (PLAZA 5.0)
Identifier: 9.2.1.1.2
Parent bin: Secondary metabolism > phenolics > p-coumaroyl-CoA biosynthesis > phenylalanine ammonia lyase activity

Genes assigned to this bin (3):
- Ot_Chr2_g17541
- Ot_Chr1_g18872
- Ot_Chr1_g02487
